Lipoprotein biosynthesis (diacylglyceryl transfer) in Thermobispora bispora DSM 43833

Class: Protein modification. Proteins placed by automatic annotation (unreviewed entries).

Member: phosphatidylglycerol--prolipoprotein diacylglyceryl transferase (EC 2.5.1.145). Genes: lgt (Tbis_1455, D6YA30)
  L-cysteinyl-[prolipoprotein] + a 1,2-diacyl-sn-glycero-3-phospho-(1'-sn-glycerol) = an S-1,2-diacyl-sn-glyceryl-L-cysteinyl-[prolipoprotein] + sn-glycerol 1-phosphate + H(+) [RHEA:56712]
